Organism: Lentilactobacillus kisonensis DSM 19906 = JCM 15041. Proteins placed by automatic annotation (unreviewed entries).

Sub-pathway: glutathione from L-cysteine and L-glutamate
Step 1 of 2: glutamate--cysteine ligase (EC 6.3.2.2). Genes: FC98_GL002574 (A0A0R1NQQ4), FC98_GL002577 (A0A0R1NRV0), FC98_GL001506 (A0A0R1NUD1), FC98_GL002578 (A0A0R1NXU0)
  L-cysteine + L-glutamate + ATP = gamma-L-glutamyl-L-cysteine + ADP + phosphate + H(+) [RHEA:13285]

Pathway: glutathione biosynthesis (sulfur metabolism) in Lentilactobacillus kisonensis DSM 19906 = JCM 15041.
